A KEGG organism pathway
Organism: Paulownia witches'-broom phytoplasma (Prokaryotes > Bacteria > Mycoplasmatota > Phytoplasma)
Projected from a reference pathway through KEGG orthologs, so not all of it need apply to this organism.

## Reaction sequence 1
1. Pyruvate + Thiamin diphosphate => 2-(alpha-Hydroxyethyl)thiamine diphosphate. Pyruvate + Thiamin diphosphate <=> 2-(alpha-Hydroxyethyl)thiamine diphosphate + CO2 (R00014, EC 1.2.4.1). Catalysed by pyruvate dehydrogenase E1 component subunit alpha: pdhA (HGD80_01680); pyruvate dehydrogenase E1 component subunit beta: HGD80_01685.
2. 2-(alpha-Hydroxyethyl)thiamine diphosphate + Enzyme N6-(lipoyl)lysine <=> [Dihydrolipoyllysine-residue acetyltransferase] S-acetyldihydrolipoyllysine + Thiamin diphosphate (R03270, EC 1.2.4.1). Catalysed by pyruvate dehydrogenase E1 component subunit alpha: pdhA; pyruvate dehydrogenase E1 component subunit beta: HGD80_01685.
3. [Dihydrolipoyllysine-residue acetyltransferase] S-acetyldihydrolipoyllysine <=> Acetyl-CoA + Enzyme N6-(dihydrolipoyl)lysine. Acetyl-CoA + Enzyme N6-(dihydrolipoyl)lysine <=> CoA + [Dihydrolipoyllysine-residue acetyltransferase] S-acetyldihydrolipoyllysine (R02569, EC 2.3.1.12). Catalysed by pyruvate dehydrogenase E2 component (dihydrolipoyllysine-residue acetyltransferase): HGD80_01690.
* Alternative to steps 1-3: Pyruvate => Acetyl-CoA. Pyruvate + CoA + NAD+ <=> Acetyl-CoA + CO2 + NADH + H+ (R00209, EC 1.2.1.104). Catalysed by pyruvate dehydrogenase E1 component subunit alpha: pdhA; pyruvate dehydrogenase E1 component subunit beta: HGD80_01685; dihydrolipoyl dehydrogenase: lpdA (HGD80_01695); pyruvate dehydrogenase E2 component (dihydrolipoyllysine-residue acetyltransferase): HGD80_01690.
4. Enzyme N6-(dihydrolipoyl)lysine <=> Enzyme N6-(lipoyl)lysine. Enzyme N6-(dihydrolipoyl)lysine + NAD+ <=> Enzyme N6-(lipoyl)lysine + NADH + H+ (R07618, EC 1.8.1.4). Catalysed by dihydrolipoyl dehydrogenase: lpdA.

This pathway is Citrate cycle (TCA cycle) - Paulownia witches'-broom phytoplasma.
KEGG pathway pwp00020
Class: Metabolism > Carbohydrate metabolism

The citrate cycle (TCA cycle, Krebs cycle) is an important aerobic pathway for the final steps of the oxidation of carbohydrates and fatty acids. The cycle starts with acetyl-CoA, the activated form of acetate, derived from glycolysis and pyruvate oxidation for carbohydrates and from beta oxidation of fatty acids. The two-carbon acetyl group in acetyl-CoA is transferred to the four-carbon compound of oxaloacetate to form the six-carbon compound of citrate. In a series of reactions two carbons in citrate are oxidized to CO2 and the reaction pathway supplies NADH for use in the oxidative phosphorylation and other metabolic processes. The pathway also supplies important precursor metabolites including 2-oxoglutarate. At the end of the cycle the remaining four-carbon part is transformed back to oxaloacetate. According to the genome sequence data, many organisms seem to lack genes for the full cycle, but contain genes for specific segments.

## Modules complete in this genome
* Pyruvate oxidation, pyruvate => acetyl-CoA (M00307)
